Molybdopterin biosynthesis in Plectonema cf. radiosum LEGE 06105

Class: Cofactor biosynthesis. Proteins placed by automatic annotation (unreviewed entries).

Member: molybdopterin molybdotransferase (EC 2.10.1.1). Genes: IQ247_07740 (A0A8J7EZ70)
  adenylyl-molybdopterin + molybdate = Mo-molybdopterin + AMP + H(+) [RHEA:35047]
Member: GTP 3',8-cyclase (EC 4.1.99.22). Genes: moaA (IQ247_22800, A0A8J7F3A8)
  GTP + AH2 + S-adenosyl-L-methionine = (8S)-3',8-cyclo-7,8-dihydroguanosine 5'-triphosphate + 5'-deoxyadenosine + L-methionine + A + H(+) [RHEA:49576]
Member: cyclic pyranopterin monophosphate synthase (EC 4.6.1.17). Genes: moaC (IQ247_20955, A0A8J7F4N8)
  (8S)-3',8-cyclo-7,8-dihydroguanosine 5'-triphosphate = cyclic pyranopterin phosphate + diphosphate [RHEA:49580]
Other members. Genes: IQ247_17325 (A0A8J7F1N6), IQ247_29350 (A0A8J7K524)
